Organism: Triticum aestivum
Source: MapMan bin assignment (PLAZA 5.0)

Genes assigned to this bin (5):
- TraesCS7D03G0701900
- LOC123040892 (DEAD-box ATP-dependent RNA helicase 42)
- LOC123147247 (DEAD-box ATP-dependent RNA helicase 42)
- TraesCS7B03G0531600
- LOC123051890 (DEAD-box ATP-dependent RNA helicase 42-like)

MapMan bin: RNA processing > pre-mRNA splicing > spliceosome assembly and disassembly > RNA helicase activities > RNA helicase (Prp5)
Identifier: 16.2.7.1.2
Parent bin: RNA processing > pre-mRNA splicing > spliceosome assembly and disassembly > RNA helicase activities
